A KEGG organism pathway
Organism: Chenggangzhangella methanolivorans (Prokaryotes > Bacteria > Alphaproteobacteria > Chenggangzhangella)
Genes are placed on KEGG's reference pathway by orthology. The organism may not use every step.
Only part of this genome's gene assignments is listed here.

## Reaction sequence 1 (genes listed for only part of it)
(1) Pimeloyl-[acyl-carrier protein] => 8-Amino-7-oxononanoate. Pimeloyl-[acyl-carrier protein] + L-Alanine <=> 8-Amino-7-oxononanoate + Acyl-carrier protein + CO2 (R10124, EC 2.3.1.47). Catalysed by 8-amino-7-oxononanoate synthase: K6K41_08160.
(2) New starting compound: Pimeloyl-CoA => 8-Amino-7-oxononanoate. Pimeloyl-CoA + L-Alanine <=> 8-Amino-7-oxononanoate + CoA + CO2 (R03210, EC 2.3.1.47). Catalysed by 8-amino-7-oxononanoate synthase: K6K41_08160.
(3) 8-Amino-7-oxononanoate => 7,8-Diaminononanoate. Reaction R03231.
(4) 7,8-Diaminononanoate => Dethiobiotin. ATP + 7,8-Diaminononanoate + CO2 <=> ADP + Orthophosphate + Dethiobiotin (R03182, EC 6.3.3.3). Catalysed by dethiobiotin synthetase: bioD (K6K41_15725).
(5) Dethiobiotin => Biotin. Dethiobiotin + Sulfur donor + 2 S-Adenosyl-L-methionine + 2 e- + 2 H+ <=> Biotin + 2 L-Methionine + 2 5'-Deoxyadenosine (R01078, EC 2.8.1.6). Catalysed by biotin synthase: bioB (K6K41_15735).

## Further reactions
  Malonyl-[acp] methyl ester => 3-Ketoglutaryl-[acp] methyl ester. Malonyl-[acp] methyl ester + Malonyl-[acyl-carrier protein] <=> 3-Ketoglutaryl-[acp] methyl ester + CO2 + Acyl-carrier protein (R10115, EC 2.3.1.41). Catalysed by 3-oxoacyl-[acyl-carrier-protein] synthase I: fabB (K6K41_09485).
  3-Ketoglutaryl-[acp] methyl ester => 3-Hydroxyglutaryl-[acp] methyl ester. 3-Ketoglutaryl-[acp] methyl ester + NADPH + H+ <=> 3-Hydroxyglutaryl-[acp] methyl ester + NADP+ (R10116, EC 1.1.1.100). Catalysed by 3-oxoacyl-[acyl-carrier protein] reductase: K6K41_00285, K6K41_02905, K6K41_05650, fabG (K6K41_07275), K6K41_17185, K6K41_22585.
  Glutaryl-[acp] methyl ester => 3-Ketopimeloyl-[acp] methyl ester. Glutaryl-[acp] methyl ester + Malonyl-[acyl-carrier protein] <=> 3-Ketopimeloyl-[acp] methyl ester + CO2 + Acyl-carrier protein (R10119, EC 2.3.1.41). Catalysed by 3-oxoacyl-[acyl-carrier-protein] synthase I: fabB.
  3-Ketopimeloyl-[acp] methyl ester => 3-Hydroxypimeloyl-[acp] methyl ester. 3-Ketopimeloyl-[acp] methyl ester + NADPH + H+ <=> 3-Hydroxypimeloyl-[acp] methyl ester + NADP+ (R10120, EC 1.1.1.100). Catalysed by 3-oxoacyl-[acyl-carrier protein] reductase: K6K41_00285, K6K41_02905, K6K41_05650, fabG, K6K41_17185, K6K41_22585.
  8-Amino-7-(carboxyamino)nonanoate => Dethiobiotin. 8-Amino-7-(carboxyamino)nonanoate + ATP <=> Dethiobiotin + ADP + Orthophosphate (R12934, EC 6.3.3.3). Catalysed by dethiobiotin synthetase: bioD.
  Biotin => Biotinyl-5'-AMP. ATP + Biotin <=> Diphosphate + Biotinyl-5'-AMP (R01074, EC 6.3.4.15). Catalysed by BirA family transcriptional regulator, biotin operon repressor / biotin---[acetyl-CoA-carboxylase] ligase: K6K41_24785.
  Biotinyl-5'-AMP => Holo-[carboxylase]. Biotinyl-5'-AMP + Apo-[carboxylase] <=> AMP + Holo-[carboxylase] (R05145, EC 6.3.4.15). Catalysed by BirA family transcriptional regulator, biotin operon repressor / biotin---[acetyl-CoA-carboxylase] ligase: K6K41_24785.

Name of this pathway: Biotin metabolism - Chenggangzhangella methanolivorans
KEGG pathway cmet00780
Class: Metabolism > Metabolism of cofactors and vitamins

Biotin (vitamin H or vitamin B7) is the essential cofactor of biotin-dependent carboxylases, such as pyruvate carboxylase and acetyl-CoA carboxylase. Mammals cannot synthesize biotin, while in bacteria, fungi, and plants it is synthesized from pimelate thioester through different pathways. In E. coli and many organisms, pimelate thioester is derived from malonyl-ACP. The pathway starts with the methylation to malonyl-ACP methyl ester, followed by the fatty acid chain elongation cycle to form pimeloyl-ACP methyl ester, which is then demethylated to form pimeloyl-ACP. Pimeloyl-ACP is converted to biotin through the final four steps in the biotin bicyclic ring assembly, which are conserved among biotin-producing organisms. In B. subtilis, biotin is derived from pimeloyl-ACP formed by oxidative cleavage of long-chain acyl-ACPs. Some bacteria synthesize biotin from pimeloyl-CoA derived from pimelate. Biotin is covalently attached to biotin-dependent carboxylase by biotin protein ligase, also known as holocarboxylase synthase in mammals, to form an active holocarboxylase. After degradation of the biotinylated carboxylase into biocytin, it is further degraded by biotinidase to release free biotin, which is recycled in holocarboxylase synthesis. Biotin is catabolized by beta-oxidation of the valeric acid side chain or oxidation of sulfur in the heterocyclic ring.
